Selenocysteinyl-tRNA(Sec) biosynthesis in Limnobaculum zhutongyuii

Class: Aminoacyl-tRNA biosynthesis. Proteins placed by automatic annotation (unreviewed entries).

Sub-pathway: L-seryl-tRNA(Sec) from L-serine and tRNA(Sec)
Step 1 of 1: serine--tRNA ligase (EC 6.1.1.11). Genes: serS (EKN56_05130, A0A411WHV0)
  tRNA(Ser) + L-serine + ATP = L-seryl-tRNA(Ser) + AMP + diphosphate + H(+) [RHEA:12292]
  tRNA(Sec) + L-serine + ATP = L-seryl-tRNA(Sec) + AMP + diphosphate + H(+) [RHEA:42580]

Sub-pathway: selenocysteinyl-tRNA(Sec) from L-seryl-tRNA(Sec) (bacterial route)
Step 1 of 1: L-seryl-tRNA(Sec) selenium transferase (EC 2.9.1.1). Genes: selA (EKN56_19945, A0A411WQC9)
  L-seryl-tRNA(Sec) + selenophosphate + H(+) = L-selenocysteinyl-tRNA(Sec) + phosphate [RHEA:22728]
